One subsystem of EMBL GEMs Halomonas smyrnensis AAD6, a genome-scale metabolic model of Halomonas smyrnensis AAD6: 4 reactions and 2 genes.
The model file names no subsystems; reactions are grouped by the subsystem or pathway that their identifiers have in BiGG, VMH, KEGG or MetaCyc, so a group may be only a fragment of its pathway.

- ATP + Deamino-NAD+ + L-Glutamine + H2O -> AMP + L-Glutamate + H+ + NAD+ + Diphosphate in the cytosol. Nicotinate-mononucleotide adenylyltransferase (EC 6.3.5.1), encoded by WP_016856580.1.
- H2O + NMN -> Phosphate + N Ribosylnicotinamide C11H15N2O5 in the cytosol. Nicotinamide ribonucleotide phosphohydrolase (EC 3.1.3.5), encoded by WP_016856036.1.
- H+ + Nicotinate + Alpha-D-Ribose 1-phosphate -> Phosphate + Nicotinate D-ribonucleoside in the cytosol. Nucleotide phosphatase (EC 2.4.2.1), no gene assigned.
- ATP + Nicotinate D-ribonucleoside -> ADP + H+ + Nicotinate D-ribonucleotide in the cytosol. Nicotinate D-ribonucleotide synthase (ATP) (EC 2.7.1.173), encoded by WP_016856036.1.

Subsystem: NAD Metabolism